Tetrahydrofolate biosynthesis in Xenorhabdus thuongxuanensis

Class: Cofactor biosynthesis. Proteins placed by automatic annotation (unreviewed entries).

Sub-pathway: 2-amino-4-hydroxy-6-hydroxymethyl-7,8-dihydropteridine diphosphate from 7,8-dihydroneopterin triphosphate
Step 3 of 4: dihydroneopterin aldolase (EC 4.1.2.25); 7,8-dihydroneopterin epimerase (EC 5.1.99.8). Genes: Xentx_02160 (A0A1Q5U176)
  7,8-dihydroneopterin = 6-hydroxymethyl-7,8-dihydropterin + glycolaldehyde [RHEA:10540]
  7,8-dihydroneopterin = 7,8-dihydromonapterin [RHEA:45328]

Sub-pathway: 7,8-dihydrofolate from 2-amino-4-hydroxy-6-hydroxymethyl-7,8-dihydropteridine diphosphate and 4-aminobenzoate
Step 1 of 2: dihydropteroate synthase (EC 2.5.1.15). Genes: Xentx_01833 (A0A1Q5U372)
  (7,8-dihydropterin-6-yl)methyl diphosphate + 4-aminobenzoate = 7,8-dihydropteroate + diphosphate [RHEA:19949]
Step 2 of 2: tetrahydrofolate synthase (EC 6.3.2.17); dihydrofolate synthase (EC 6.3.2.12). Genes: Xentx_00363 (A0A1Q5U880)
  (6S)-5,6,7,8-tetrahydrofolyl-(gamma-L-Glu)(n) + L-glutamate + ATP = (6S)-5,6,7,8-tetrahydrofolyl-(gamma-L-Glu)(n+1) + ADP + phosphate + H(+) [RHEA:10580]
  7,8-dihydropteroate + L-glutamate + ATP = 7,8-dihydrofolate + ADP + phosphate + H(+) [RHEA:23584]
  (6R)-5,10-methylenetetrahydrofolyl-(gamma-L-Glu)(n) + L-glutamate + ATP = (6R)-5,10-methylenetetrahydrofolyl-(gamma-L-Glu)(n+1) + ADP + phosphate + H(+) [RHEA:51912]
  10-formyltetrahydrofolyl-(gamma-L-Glu)(n) + L-glutamate + ATP = 10-formyltetrahydrofolyl-(gamma-L-Glu)(n+1) + ADP + phosphate + H(+) [RHEA:51904]

Sub-pathway: 5,6,7,8-tetrahydrofolate from 7,8-dihydrofolate
Step 1 of 1: dihydrofolate reductase (EC 1.5.1.3). Genes: Xentx_02181 (A0A1Q5U191)
  (6S)-5,6,7,8-tetrahydrofolate + NADP(+) = 7,8-dihydrofolate + NADPH + H(+) [RHEA:15009]

Not placed at a step:
Other members. Genes: Xentx_00988 (A0A1Q5U638)
